# One carbon pool by folate - Latilactobacillus parasakei 5-91
KEGG pathway lpae00670
Organism: Latilactobacillus parasakei 5-91
The steps and any description are KEGG's general ones. This genome's genes are matched to them by orthology.
Only part of this genome's gene assignments is listed here.
Class: Metabolism > Metabolism of cofactors and vitamins

Reactions:
* L-Methionine => S-Adenosyl-L-methionine. Orthophosphate + Diphosphate + S-Adenosyl-L-methionine <=> ATP + L-Methionine + H2O (R00177, EC 2.5.1.6). Catalysed by S-adenosylmethionine synthetase: metK (ACPBEH_04805).

Other genes on the map:
* lpdA (ACPBEH_01015): dihydrolipoyl dehydrogenase [K00382; EC 1.8.1.4]
